Organism: Oryza sativa Japonica Group

Ligands in cell-cell communication lists:
- Os04g0649900: listed by PlantPhoneDB; from orthologs
- Os06g0687600: listed by PlantPhoneDB; from orthologs
- Q0E3R7: listed by PlantPhoneDB; from orthologs
- Q6ET42: listed by PlantPhoneDB; from orthologs

Receptor: Os04g0685300